FMN biosynthesis in Rhodohalobacter barkolensis

Class: Cofactor biosynthesis. Proteins placed by automatic annotation (unreviewed entries).

Sub-pathway: FMN from riboflavin (ATP route)
Step 1 of 1: riboflavin kinase (EC 2.7.1.26); FAD synthase (EC 2.7.7.2). Genes: CWD77_02740 (A0A2N0VJN1)
  riboflavin + ATP = FMN + ADP + H(+) [RHEA:14357]
  FMN + ATP + H(+) = FAD + diphosphate [RHEA:17237]
